L-arginine biosynthesis in Thermobrachium celere DSM 8682

Class: Amino-acid biosynthesis. Proteins placed by automatic annotation (unreviewed entries).

Sub-pathway: carbamoyl phosphate from bicarbonate
Step 1 of 1: carbamoyl-phosphate synthase (glutamine-hydrolyzing) (EC 6.3.5.5). Genes: carA (TCEL_01377, R7RQA0)
  hydrogencarbonate + L-glutamine + 2 ATP + H2O = carbamoyl phosphate + L-glutamate + 2 ADP + phosphate + 2 H(+) [RHEA:18633]
  L-glutamine + H2O = L-glutamate + NH4(+) [RHEA:15889]
Step 1 of 1: carbamoyl-phosphate synthase (glutamine-hydrolyzing) (EC 6.3.5.5); carbamoyl-phosphate synthase (ammonia) (EC 6.3.4.16). Genes: carB (TCEL_01378, R7RN47)
  hydrogencarbonate + L-glutamine + 2 ATP + H2O = carbamoyl phosphate + L-glutamate + 2 ADP + phosphate + 2 H(+) [RHEA:18633]
  hydrogencarbonate + NH4(+) + 2 ATP = carbamoyl phosphate + 2 ADP + phosphate + 2 H(+) [RHEA:18029]

Sub-pathway: L-arginine from L-ornithine and carbamoyl phosphate
Step 2 of 3: argininosuccinate synthase (EC 6.3.4.5). Genes: argG (TCEL_00692, R7RTC3)
  L-citrulline + L-aspartate + ATP = 2-(N(omega)-L-arginino)succinate + AMP + diphosphate + H(+) [RHEA:10932]
Step 3 of 3: argininosuccinate lyase (EC 4.3.2.1). Genes: argH (TCEL_00691, R7RTS5)
  2-(N(omega)-L-arginino)succinate = fumarate + L-arginine [RHEA:24020]

Not placed at a step:
Other members. Genes: argR (TCEL_00243, R7RPS0)
